# Ascorbate and aldarate metabolism - Tessaracoccus palaemonis
KEGG pathway tej00053
Organism: Tessaracoccus palaemonis (Prokaryotes > Bacteria > Actinomycetota > Tessaracoccus)
Genes are placed on KEGG's reference pathway by orthology. The organism may not use every step.
Only part of this genome's gene assignments is listed here.
Class: Metabolism > Carbohydrate metabolism

## Reactions
- UDP-glucose => UDP-glucuronate. UDP-glucose + H2O + 2 NAD+ <=> UDP-glucuronate + 2 NADH + 2 H+ (R00286, EC 1.1.1.22). Catalysed by UDPglucose 6-dehydrogenase: KDB89_01035, KDB89_12580.
- L-Ribulose 5-phosphate <=> D-Xylulose 5-phosphate (R05850, EC 5.1.3.4). Catalysed by L-ribulose-5-phosphate 4-epimerase: KDB89_08520.
